Organism: Erigeron canadensis
Source: MapMan bin assignment (PLAZA 5.0)

Genes assigned to this bin (3):
- ECA247G1038
- ECA236G3461
- ECA236G1124

MapMan bin: Lipid metabolism > lipid degradation > phospholipase activities > phospholipase A1 activities > phosphatidylglycerol lipase (PLIP1)
Identifier: 5.7.2.1.3
Parent bin: Lipid metabolism > lipid degradation > phospholipase activities > phospholipase A1 activities
